A KEGG organism pathway
Organism: Maribacter sp. HTCC2170 (Prokaryotes > Bacteria > Bacteroidota > Maribacter)
The steps and any description are KEGG's general ones. This genome's genes are matched to them by orthology.

[Reaction sequence 1]
1. D-Glucose 1-phosphate => dTDP-glucose. dTTP + D-Glucose 1-phosphate <=> Diphosphate + dTDP-glucose (R02328, EC 2.7.7.24). Catalysed by glucose-1-phosphate thymidylyltransferase: FB2170_05810.
2. dTDP-glucose => dTDP-4-oxo-6-deoxy-D-glucose. dTDP-glucose <=> dTDP-4-oxo-6-deoxy-D-glucose + H2O (R06513, EC 4.2.1.46). Catalysed by dTDP-glucose 4,6-dehydratase: FB2170_05735, FB2170_05815.
3. dTDP-4-oxo-6-deoxy-D-glucose <=> dTDP-4-dehydro-beta-L-rhamnose (R06514, EC 5.1.3.13). Catalysed by dTDP-4-dehydrorhamnose 3,5-epimerase: FB2170_05805.
4. dTDP-4-dehydro-beta-L-rhamnose => dTDP-L-rhamnose. dTDP-L-rhamnose + NADP+ <=> dTDP-4-dehydro-beta-L-rhamnose + NADPH + H+ (R02777, EC 1.1.1.133). Catalysed by dTDP-4-dehydrorhamnose reductase: FB2170_05800.

[Reaction sequence 2]
1. UDP-N-acetyl-alpha-D-glucosamine => UDP-N-acetyl-2-amino-2-deoxy-D-glucuronate. UDP-N-acetyl-alpha-D-glucosamine + 2 NAD+ + H2O <=> UDP-N-acetyl-2-amino-2-deoxy-D-glucuronate + 2 NADH + 2 H+ (R00421, EC 1.1.1.136). Catalysed by UDP-N-acetyl-D-glucosamine/UDP-N-acetyl-D-galactosamine dehydrogenase: FB2170_10011.
2. UDP-N-acetyl-2-amino-2-deoxy-D-glucuronate <=> UDP-N-acetyl-D-galactosaminuronic acid (R08706, EC 5.1.3.45). Catalysed by UDP-N-acetylglucosamine/UDP-N-acetyl-alpha-D-glucosaminouronate 4-epimerase: FB2170_10016.
3. From the substrate of step 1: UDP-N-acetyl-alpha-D-glucosamine <=> UDP-N-acetyl-D-galactosamine (R00418, EC 5.1.3.7). Catalysed by UDP-N-acetylglucosamine/UDP-N-acetyl-alpha-D-glucosaminouronate 4-epimerase: FB2170_10016.
4. UDP-N-acetyl-D-galactosamine => UDP-N-acetyl-D-galactosaminuronic acid. UDP-N-acetyl-D-galactosamine + 2 NAD+ + H2O <=> UDP-N-acetyl-D-galactosaminuronic acid + 2 NADH + 2 H+ (R06894, EC 1.1.1.-). Catalysed by UDP-N-acetyl-D-glucosamine/UDP-N-acetyl-D-galactosamine dehydrogenase: FB2170_10011.

[Reaction sequence 3 (genes listed for only part of it)]
1. D-Ribulose 5-phosphate <=> D-Arabinose 5-phosphate. D-Arabinose 5-phosphate <=> D-Ribulose 5-phosphate (R01530, EC 5.3.1.13). Catalysed by arabinose-5-phosphate isomerase: FB2170_00550.
2. D-Arabinose 5-phosphate => 3-Deoxy-D-manno-octulosonate 8-phosphate. 3-Deoxy-D-manno-octulosonate 8-phosphate + Orthophosphate <=> Phosphoenolpyruvate + D-Arabinose 5-phosphate + H2O (R03254, EC 2.5.1.55). Catalysed by 2-dehydro-3-deoxyphosphooctonate aldolase (KDO 8-P synthase): FB2170_01916.
3. 3-Deoxy-D-manno-octulosonate 8-phosphate => 3-Deoxy-D-manno-octulosonate. Reaction R03350. No gene is listed for this step.
4. 3-Deoxy-D-manno-octulosonate => CMP-3-deoxy-D-manno-octulosonate. CTP + 3-Deoxy-D-manno-octulosonate <=> Diphosphate + CMP-3-deoxy-D-manno-octulosonate (R03351, EC 2.7.7.38). Catalysed by 3-deoxy-manno-octulosonate cytidylyltransferase (CMP-KDO synthetase): FB2170_15168.

[Reaction sequence 4 (genes listed for only part of it)]
1. D-Fructose 6-phosphate => D-Mannose 6-phosphate. D-Mannose 6-phosphate <=> D-Fructose 6-phosphate (R00772, EC 5.3.1.8). Catalysed by mannose-6-phosphate isomerase: FB2170_16106.
2. D-Mannose 6-phosphate => D-Mannose 1-phosphate. Reaction R01818. No gene is listed for this step.
3. D-Mannose 1-phosphate <=> GDP-mannose. GTP + D-Mannose 1-phosphate <=> Diphosphate + GDP-mannose (R00885, EC 2.7.7.13). Catalysed by mannose-1-phosphate guanylyltransferase: FB2170_17321.
4. GDP-mannose => GDP-4-dehydro-6-deoxy-D-mannose. GDP-mannose <=> GDP-4-dehydro-6-deoxy-D-mannose + H2O (R00888, EC 4.2.1.47). Catalysed by GDPmannose 4,6-dehydratase: FB2170_05780.
5. GDP-4-dehydro-6-deoxy-D-mannose => GDP-4-amino-4,6-dideoxy-alpha-D-mannose. GDP-4-amino-4,6-dideoxy-alpha-D-mannose + 2-Oxoglutarate <=> GDP-4-dehydro-6-deoxy-D-mannose + L-Glutamate (R10460, EC 2.6.1.102). Catalysed by perosamine synthetase: FB2170_05785.

[Reaction sequence 5 (genes listed for only part of it)]
1. D-Glucose 1-phosphate <=> CDP-glucose. CTP + D-Glucose 1-phosphate <=> Diphosphate + CDP-glucose (R00956, EC 2.7.7.33). Catalysed by glucose-1-phosphate cytidylyltransferase: FB2170_10076.
2. CDP-glucose => CDP-4-dehydro-6-deoxy-D-glucose. CDP-glucose <=> CDP-4-dehydro-6-deoxy-D-glucose + H2O (R02426, EC 4.2.1.45). Catalysed by CDP-glucose 4,6-dehydratase: FB2170_10071.
3. CDP-4-dehydro-6-deoxy-D-glucose => CDP-4-dehydro-3,6-dideoxy-D-glucose. Reaction R03391 or R03392. No gene is listed for this step.
4. CDP-4-dehydro-3,6-dideoxy-D-glucose => CDP-abequose. Reaction R08711. No gene is listed for this step.

[Further reactions]
* UDP-glucose => UDP-glucuronate. UDP-glucose + H2O + 2 NAD+ <=> UDP-glucuronate + 2 NADH + 2 H+ (R00286, EC 1.1.1.22). Catalysed by UDPglucose 6-dehydrogenase: FB2170_10026.
* UDP-2-acetamido-2-deoxy-alpha-D-ribo-hex-3-uluronate => UDP-2-acetamido-3-amino-2,3-dideoxy-alpha-D-glucuronate. UDP-2-acetamido-2-deoxy-alpha-D-ribo-hex-3-uluronate + L-Glutamate <=> UDP-2-acetamido-3-amino-2,3-dideoxy-alpha-D-glucuronate + 2-Oxoglutarate (R10141, EC 2.6.1.98). Catalysed by UDP-2-acetamido-2-deoxy-ribo-hexuluronate aminotransferase: FB2170_03300.
* N-Acetylneuraminate => N-Acetyl-D-mannosamine. N-Acetylneuraminate <=> N-Acetyl-D-mannosamine + Pyruvate (R01811, EC 4.1.3.3). Catalysed by N-acetylneuraminate lyase: FB2170_03935.

The pathway described above: O-Antigen nucleotide sugar biosynthesis - Maribacter sp. HTCC2170
KEGG pathway fbc00541
Class: Metabolism > Glycan biosynthesis and metabolism

[Modules complete in this genome]
* dTDP-L-Rha biosynthesis, Glc-1P => dTDP-L-Rha (M00793)
* UDP-GalNAcA biosynthesis, UDP-GlcNAc => UDP-GalNAcA (M01036)
